Pathway: Glycerolipid metabolism - Stieleria maiorica
KEGG pathway smam00561
Organism: Stieleria maiorica (Prokaryotes > Bacteria > Planctomycetota > Stieleria)
Derived from the reference map by orthology, which does not show that the pathway is active here.
Class: Metabolism > Lipid metabolism

[Reactions]
  1-Acyl-sn-glycerol 3-phosphate => Phosphatidate. Phosphatidate + CoA <=> 1-Acyl-sn-glycerol 3-phosphate + Acyl-CoA (R02241, EC 2.3.1.51). Catalysed by 1-acyl-sn-glycerol-3-phosphate acyltransferase: Mal15_51610.
  Glycerol => sn-Glycerol 3-phosphate. ATP + Glycerol <=> ADP + sn-Glycerol 3-phosphate (R00847, EC 2.7.1.30). Catalysed by glycerol kinase: glpK (Mal15_24350).
  D-Glyceraldehyde <=> D-Glycerate. D-Glyceraldehyde + NAD+ + H2O <=> D-Glycerate + NADH + H+ (R01752, EC 1.2.1.3). Catalysed by aldehyde dehydrogenase (NAD+): amnC_1 (Mal15_15970), puuC (Mal15_11260).
  D-Glycerate => 2-Phospho-D-glycerate. D-Glycerate + ATP <=> 2-Phospho-D-glycerate + ADP (R08572, EC 2.7.1.165). Catalysed by glycerate 2-kinase: garK (Mal15_14230).
